Organism: Citrus clementina

Inferred computationally, by protein orthology, from the curated rice pathway; names of forms and residue numbers follow that pathway's proteins.

Steps:

Reaction 1: trans->(E)-beta-caryophyllene+diphosphate
Inputs: FAPP
Outputs: PPi + (E)-beta-caryophyllene
Compartment: plastid stroma
Catalysed by: LOC18031903, carbon-oxygen lyase activity, acting on phosphates (EC 4.2.3)
Where:
  FAPP = 2-trans,6-trans-farnesyl diphosphate(3-)
  (E)-beta-caryophyllene = (-)-beta-caryophyllene

Members (1): LOC18031903

Name of the pathway: Oleoresin sesquiterpene volatiles biosynthesis
Plant Reactome R-CCL-1119328; GO: sesquiterpene biosynthetic process (GO:0051762)

Parent pathway: Secondary metabolism